MapMan bin: Protein homeostasis > proteolysis > cysteine-type peptidase activities > C50-class protease separase (AESP)
Species: Oryza sativa ssp. indica
Database: MapMan bin assignment (PLAZA 5.0)
Identifier: 19.4.1.6
Parent bin: Protein homeostasis > proteolysis > cysteine-type peptidase activities

Genes assigned to this bin (3):
- OsR498G0204844600.01
- OsR498G0612483600.01
- OsR498G1018198600.01
